Pathway: Glyoxylate and dicarboxylate metabolism - Ornithinimicrobium pulveris Y1847
KEGG pathway opu00630
Organism: Ornithinimicrobium pulveris Y1847
Genes are placed on KEGG's reference pathway by orthology. The organism may not use every step.
Only part of this genome's gene assignments is listed here.
Class: Metabolism > Carbohydrate metabolism

[Reactions]
  (R)-Methylmalonyl-CoA <=> Succinyl-CoA (R00833, EC 5.4.99.2). Catalysed by methylmalonyl-CoA mutase: scpA (ACQBAT_14475).
  Glycine => Ammonia. Glycine + Tetrahydrofolate + NAD+ <=> 5,10-Methylenetetrahydrofolate + Ammonia + CO2 + NADH + H+ (R01221, EC 1.4.1.27). Catalysed by dihydrolipoyl dehydrogenase: lpdA (ACQBAT_05725), lpdA (ACQBAT_13275); glycine cleavage system T protein (aminomethyltransferase): gcvT (ACQBAT_05740).
  N-Formylderivatives => Formate. 10-Formyltetrahydrofolate + H2O <=> Formate + Tetrahydrofolate (R00944, EC 3.5.1.10). Catalysed by formyltetrahydrofolate deformylase: purU (ACQBAT_13705).
